Glutathione metabolism in Pasteurella caecimuris NM44 TS2 9
Subsystem of AGORA2 Pasteurella caecimuris NM44 TS2 9, a genome-scale metabolic model of Pasteurella caecimuris NM44 TS2 9, version 2.01. It holds 7 reactions and 8 genes.
Reactions are grouped by the subsystem they have in other AGORA2 strains.

1. (5-Glutamyl)-peptide:amino-acid 5-glutamyltransferase, EC 2.3.2.2
   L-3-Cyanoalanine + L-glutamate + H+ <=> gamma-Glutamyl-beta-cyanoalanine + H2O  (cytoplasm)
   Genes: Pasteurella_caecimuris_NM44_TS2_9__.RAST.CDS.2484
   MetaNetX MNXR74185

2. (5-Glutamyl)-peptide:amino-acid 5-glutamyltransferase, EC 2.3.2.2
   L-3-Cyanoalanine + L-glutamate + 2 H+ => gamma-Glutamyl-3-aminopropiononitrile + CO2 + H2O  (cytoplasm)
   Genes: Pasteurella_caecimuris_NM44_TS2_9__.RAST.CDS.2484
   MetaNetX MNXR79647

3. Alanyl Aminopeptidase (Cys-Gly), EC 3.4.11.1, 3.4.11.2, 3.4.11.23, 3.4.13.-, 3.4.13.18
   L-cysteinylglycine + H2O => L-cysteine + Glycine  (cytoplasm)
   Genes: Pasteurella_caecimuris_NM44_TS2_9__.RAST.CDS.1106 or Pasteurella_caecimuris_NM44_TS2_9__.RAST.CDS.1724 or Pasteurella_caecimuris_NM44_TS2_9__.RAST.CDS.890 or Pasteurella_caecimuris_NM44_TS2_9__.RAST.CDS.129 or Pasteurella_caecimuris_NM44_TS2_9__.RAST.CDS.1466
   Rhea 28786; KEGG R00899; MetaNetX MNXR95828

4. Gamma-Glutamylcysteine Synthetase, EC 6.3.2.2
   ATP + L-cysteine + L-glutamate => ADP + gamma-L-Glutamyl-L-cysteine + H+ + phosphate  (cytoplasm)
   Genes: Pasteurella_caecimuris_NM44_TS2_9__.RAST.CDS.1680
   Rhea 13288; KEGG R00894; MetaNetX MNXR100074

5. Glutathione Synthetase, EC 6.3.2.3
   ATP + gamma-L-Glutamyl-L-cysteine + Glycine => ADP + Reduced glutathione + H+ + phosphate  (cytoplasm)
   Genes: Pasteurella_caecimuris_NM44_TS2_9__.RAST.CDS.1680
   Rhea 13560; KEGG R00497; MetaNetX MNXR100450

6. glutathione disulfide reductase, EC 1.8.1.7
   2 Reduced glutathione + NADP+ <=> Oxidized glutathione + H+ + NADPH  (cytoplasm)
   Genes: Pasteurella_caecimuris_NM44_TS2_9__.RAST.CDS.196
   MetaNetX MNXR2826

7. Gamma-glutamyltransferase, EC 2.3.2.2
   L-cysteinylglycine + L-glutamate => Reduced glutathione + H2O  (cytoplasm)
   Genes: Pasteurella_caecimuris_NM44_TS2_9__.RAST.CDS.2484
   MetaNetX MNXR31648